# Phytohormone action > auxin > transport > polar auxin transport > regulatory kinase (PINOID)

Organism: Panicum hallii
Source: MapMan bin assignment (PLAZA 5.0)

Genes assigned to this bin (3):
- Pahal.3G497900
- Pahal.5G493100
- Pahal.9G155000

Identifier: 11.2.4.1.2
Parent bin: Phytohormone action > auxin > transport > polar auxin transport
